TCA cycle in Lawsonia intracellularis N343

Genome GCF_000331715.1 (Thermodesulfobacteriota); 2 of 16 orthologous groups present.

- TtdA, Fumarate hydratase class I, N-terminal domain (COG1951; EC 4.2.1.2): LAW_RS01635 (WP_011526379.1, 281 aa)
- FumA, Fumarate hydratase class I, C-terminal domain (COG1838; EC 4.2.1.2): LAW_RS01630 (WP_011526378.1, 188 aa)
Not found in this genome: GltA (COG0372), AcnA (COG1048), AcnB (COG1049), Icd (COG0538), IcdM (COG2838), LeuB (COG0473), SucA (COG0567), SucD (COG0074), SucC (COG0045), SdhA (COG1053), SdhB/FrdB (COG0479), FumC (COG0114), Mdh (COG0039), AllD (COG2055)
